Organism: Leptonema illini DSM 21528. Proteins placed by automatic annotation (unreviewed entries).

Sub-pathway: pyridoxal 5'-phosphate from pyridoxine 5'-phosphate
Step 1 of 1: pyridoxal 5'-phosphate synthase (EC 1.4.3.5). Genes: pdxH (Lepil_2019, H2CF72)
  pyridoxine 5'-phosphate + O2 = pyridoxal 5'-phosphate + H2O2 [RHEA:15149]
  pyridoxamine 5'-phosphate + O2 + H2O = pyridoxal 5'-phosphate + H2O2 + NH4(+) [RHEA:15817]

Pathway: pyridoxal 5'-phosphate salvage (cofactor metabolism) in Leptonema illini DSM 21528.
